Organism: Lolium perenne
Source: MapMan bin assignment (PLAZA 5.0)

Protein kinase (1):
V3.Lp_chr2_0G380

Protein kinase (1):
V3.Lp_chr1_0G14334

Phosphatase (1):
V3.Lp_chr3_0G12334

Phosphatase (1):
V3.Lp_chr3_0G2292

MapMan bin: Photosynthesis > photophosphorylation > photosystem II > photosynthetic acclimation > regulatory phosphorylation
Identifier: 1.1.1.5.1
Parent bin: Photosynthesis > photophosphorylation > photosystem II > photosynthetic acclimation
Child terms with annotated genes: Photosynthesis > photophosphorylation > photosystem II > photosynthetic acclimation > regulatory phosphorylation > protein kinase (STN7) (1); Photosynthesis > photophosphorylation > photosystem II > photosynthetic acclimation > regulatory phosphorylation > protein kinase (STN8) (1); Photosynthesis > photophosphorylation > photosystem II > photosynthetic acclimation > regulatory phosphorylation > phosphatase (PPH1/TAP38) (1); Photosynthesis > photophosphorylation > photosystem II > photosynthetic acclimation > regulatory phosphorylation > phosphatase (PBCP) (1)
